Organism: Sphingopyxis panaciterrulae. Proteins placed by automatic annotation (unreviewed entries).

Sub-pathway: L-glutamate 5-semialdehyde from L-glutamate
Step 1 of 2: glutamate 5-kinase (EC 2.7.2.11). Genes: proB (FHR21_000574, A0A7W9B2W6)
  L-glutamate + ATP = L-glutamyl 5-phosphate + ADP [RHEA:14877]
Step 2 of 2: glutamate-5-semialdehyde dehydrogenase (EC 1.2.1.41). Genes: proA (FHR21_002875, A0A7W9B796)
  L-glutamate 5-semialdehyde + phosphate + NADP(+) = L-glutamyl 5-phosphate + NADPH + H(+) [RHEA:19541]

Sub-pathway: L-proline from L-glutamate 5-semialdehyde
Step 1 of 1: pyrroline-5-carboxylate reductase (EC 1.5.1.2). Genes: proC (FHR21_002571, A0A7W9B6P4), proC (FHR21_001246, A0A7W9EPT5)
  L-proline + NAD(+) = (S)-1-pyrroline-5-carboxylate + NADH + 2 H(+) [RHEA:14105]
  L-proline + NADP(+) = (S)-1-pyrroline-5-carboxylate + NADPH + 2 H(+) [RHEA:14109]
Step 1 of 1: pyrroline-5-carboxylate reductase (EC 1.5.1.2). Genes: proC (FHR21_003152, A0A7W9B7P9)
  L-proline + NADP(+) = (S)-1-pyrroline-5-carboxylate + NADPH + 2 H(+) [RHEA:14109]
  L-proline + NAD(+) = (S)-1-pyrroline-5-carboxylate + NADH + 2 H(+) [RHEA:14105]

Pathway: L-proline biosynthesis (amino-acid biosynthesis) in Sphingopyxis panaciterrulae.
